Fatty acid metabolism in Centropus bengalensis

Class: Lipid metabolism. Proteins placed by automatic annotation (unreviewed entries).

Member: palmitoyl-CoA hydrolase (EC 3.1.2.2). Genes: Acot11 (CENBEN_R00720, A0A852LJE5)
  hexadecanoyl-CoA + H2O = hexadecanoate + CoA + H(+) [RHEA:16645]
  tetradecanoyl-CoA + H2O = tetradecanoate + CoA + H(+) [RHEA:40119]
  dodecanoyl-CoA + H2O = dodecanoate + CoA + H(+) [RHEA:30135]
  butanoyl-CoA + H2O = butanoate + CoA + H(+) [RHEA:40111]
Other members. Genes: Tmem189 (CENBEN_R02784, A0A852LFD0)
